Organism: Populus alba x Populus glandulosa

Ligands in cell-cell communication lists:
Pag.B12G001249.1.v3.1: listed by PlantPhoneDB; from orthologs

Receptor: Pag.B01G003641.7.v3.1